A KEGG organism pathway
Organism: Thermosphaera chiliense (Prokaryotes > Archaea > Thermoproteota > Thermosphaera)
Genes are placed on KEGG's reference pathway by orthology. The organism may not use every step.
Only part of this genome's gene assignments is listed here.

## Reactions
3-Oxopropanoate => Acetyl-CoA. 3-Oxopropanoate + CoA + NAD+ <=> Acetyl-CoA + CO2 + NADH + H+ (R00705, EC 1.2.1.18, 1.2.1.27). Catalysed by malonate-semialdehyde dehydrogenase (acetylating) / methylmalonate-semialdehyde dehydrogenase: IMZ38_06960.
3-Oxopropanoate => Acetyl-CoA. 3-Oxopropanoate + CoA + NADP+ <=> Acetyl-CoA + CO2 + NADPH + H+ (R00706, EC 1.2.1.18). Catalysed by malonate-semialdehyde dehydrogenase (acetylating) / methylmalonate-semialdehyde dehydrogenase: IMZ38_06960.
Propanoyl-CoA => (S)-Methylmalonyl-CoA. ATP + Propanoyl-CoA + HCO3- <=> ADP + Orthophosphate + (S)-Methylmalonyl-CoA (R01859, EC 6.4.1.3). Catalysed by acetyl-CoA/propionyl-CoA carboxylase: IMZ38_05465; biotin carboxyl carrier protein: IMZ38_05470.
Propanoate <=> Propanoyl-CoA. ATP + Propanoate + CoA <=> ADP + Orthophosphate + Propanoyl-CoA (R00920, EC 6.2.1.13). Catalysed by acetate---CoA ligase (ADP-forming) subunit beta: IMZ38_05865.
Enzyme N6-(dihydrolipoyl)lysine => Enzyme N6-(lipoyl)lysine. Enzyme N6-(dihydrolipoyl)lysine + NAD+ <=> Enzyme N6-(lipoyl)lysine + NADH + H+ (R07618, EC 1.8.1.4). Catalysed by dihydrolipoyl dehydrogenase: lpdA (IMZ38_05510).
Acetyl-CoA => Malonyl-CoA. ATP + Acetyl-CoA + HCO3- <=> ADP + Orthophosphate + Malonyl-CoA (R00742, EC 6.4.1.2). Catalysed by acetyl-CoA carboxylase, biotin carboxylase subunit: IMZ38_04850; acetyl-CoA/propionyl-CoA carboxylase: IMZ38_05465; biotin carboxyl carrier protein: IMZ38_05470.
(S)-Methylmalonate semialdehyde => Propanoyl-CoA. (S)-Methylmalonate semialdehyde + CoA + NAD+ <=> Propanoyl-CoA + CO2 + NADH + H+ (R00935, EC 1.2.1.27). Catalysed by malonate-semialdehyde dehydrogenase (acetylating) / methylmalonate-semialdehyde dehydrogenase: IMZ38_06960.
Succinate <=> Succinyl-CoA. ATP + Succinate + CoA <=> ADP + Orthophosphate + Succinyl-CoA (R00405, EC 6.2.1.5). Catalysed by succinyl-CoA synthetase alpha subunit: sucD (IMZ38_02835); succinyl-CoA synthetase beta subunit: sucC (IMZ38_02830).

Name of this pathway: Propanoate metabolism - Thermosphaera chiliense
KEGG pathway tcs00640
Class: Metabolism > Carbohydrate metabolism
